DNA replication in Daejeonella lutea

Class: Genetic information processing. Proteins placed by automatic annotation (unreviewed entries).

Member: ribonucleoside-diphosphate reductase (EC 1.17.4.1). Genes: SAMN05661099_0999 (A0A1T5ASN7), SAMN05661099_1000 (A0A1T5AT38)
  a 2'-deoxyribonucleoside 5'-diphosphate + [thioredoxin]-disulfide + H2O = a ribonucleoside 5'-diphosphate + [thioredoxin]-dithiol [RHEA:23252]
